A KEGG organism pathway
Organism: Kurthia zopfii (Prokaryotes > Bacteria > Bacilli > Kurthia)
Derived from the reference map by orthology, which does not show that the pathway is active here.

[Genes]
- ypfD (NCTC404_01693): 30S ribosomal protein S1 homolog [K02945]
- rpsB (NCTC404_00028): Vegetative protein 209 [K02967]
- rpsC (NCTC404_00906): BS2 [K02982]
- rpsD (NCTC404_02875): 30S ribosomal protein S4 [K02986]
- rpsE (NCTC404_00917): 30S ribosomal protein S5 [K02988]
- rpsF (NCTC404_00787): BS9 [K02990]
- rpsG (NCTC404_00896): 30S ribosomal protein S7 [K02992]
- rpsH (NCTC404_00914): 30S ribosomal protein S8 [K02994]
- rpsI (NCTC404_00934): BS10 [K02996]
- rpsJ (NCTC404_00899): BS13 [K02946]
- rpsK (NCTC404_00925): 30S ribosomal protein S11 [K02948]
- rpsL (NCTC404_00895): 30S ribosomal protein S12 [K02950]
- rpsM (NCTC404_00924): BS14 [K02952]
- rpsN1 (NCTC404_00913): BS-A [K02954]
- rpsO (NCTC404_00009): BS18 [K02956]
- rpsP (NCTC404_00084): BS17 [K02959]
- rpsQ (NCTC404_00909): BS16 [K02961]
- rpsR (NCTC404_00789): BS21 [K02963]
- rpsS (NCTC404_00904): 30S ribosomal protein S19 [K02965]
- rpsT (NCTC404_02543): 30S ribosomal protein S20 [K02968]
- rpsU (NCTC404_02526): 30S ribosomal protein S21 [K02970]
- rplA (NCTC404_00887): 50S ribosomal protein L1 [K02863]
- rplB (NCTC404_00903): 50S ribosomal protein L2 [K02886]
- rplC (NCTC404_00900): 50S ribosomal protein L3 [K02906]
- rplD (NCTC404_00901): 50S ribosomal protein L4 [K02926]
- rplE (NCTC404_00912): 50S ribosomal protein L5 [K02931]
- rplF (NCTC404_00915): BL10 [K02933]
- rplL (NCTC404_00890): MA1/MA2 [K02935]
- rplI (NCTC404_00792): BL17 [K02939]
- rplJ (NCTC404_00889): Vegetative protein 300 [K02864]
- rplK (NCTC404_00886): 50S ribosomal protein L11 [K02867]
- rplM (NCTC404_00933): 50S ribosomal protein L13 [K02871]
- rplN (NCTC404_00910): 50S ribosomal protein L14 [K02874]
- rplO (NCTC404_00919): 50S ribosomal protein L15 [K02876]
- rplP (NCTC404_00907): 50S ribosomal protein L16 [K02878]
- rplQ (NCTC404_00927): BL21 [K02879]
- rplR (NCTC404_00916): BL22 [K02881]
- rplS (NCTC404_00080): 50S ribosomal protein L19 [K02884]
- rplT (NCTC404_02055): 50S ribosomal protein L20 [K02887]
- rplU (NCTC404_02644): 50S ribosomal protein L21 [K02888]
- rplV (NCTC404_00905): 50S ribosomal protein L22 [K02890]
- rplW (NCTC404_00902): 50S ribosomal protein L23 [K02892]
- rplX (NCTC404_00911): HPB12 [K02895]
- rplY (NCTC404_00708): General stress protein CTC [K02897]
- rpmA (NCTC404_02642): 50S ribosomal protein L27 [K02899]
- rpmB (NCTC404_00100): 50S ribosomal protein L28 [K02902]
- rpmC (NCTC404_00908): 50S ribosomal protein L29 [K02904]
- rpmD (NCTC404_00918): 50S ribosomal protein L30 [K02907]
- rpmE (NCTC404_00466): 50S ribosomal protein L31 [K02909]
- rpmF (NCTC404_00152): BL37 [K02911]
- rpmGA (NCTC404_02453): 50S ribosomal protein L33 1 [K02913]
- rpmH (NCTC404_00773): 50S ribosomal protein L34 [K02914]
- rpmI (NCTC404_02054): Ribosomal protein A [K02916]
- rpmJ (NCTC404_00923): Ribosomal protein II [K02919]
- NCTC404_01357: 16S ribosomal RNA [K01977]
- NCTC404_00938: 16S ribosomal RNA [K01977]
- NCTC404_00672: 16S ribosomal RNA [K01977]
- NCTC404_00763: 23S ribosomal RNA [K01980]
- NCTC404_01360: 23S ribosomal RNA [K01980]
- NCTC404_00939: 23S ribosomal RNA [K01980]
- NCTC404_00671: 23S ribosomal RNA [K01980]
- NCTC404_00670: 5S ribosomal RNA [K01985]
- NCTC404_00682: 5S ribosomal RNA [K01985]

This pathway is Ribosome - Kurthia zopfii.
KEGG pathway kzo03010
Class: Genetic Information Processing > Translation
